Tetrahydrofolate biosynthesis in Rodentolepis nana

Class: Cofactor biosynthesis. Proteins placed by automatic annotation (unreviewed entries).

Sub-pathway: 5,6,7,8-tetrahydrofolate from 7,8-dihydrofolate
Step 1 of 1: dihydrofolate reductase (EC 1.5.1.3). Genes: HNAJ_LOCUS8191 (A0A3P7SBS5)
  (6S)-5,6,7,8-tetrahydrofolate + NADP(+) = 7,8-dihydrofolate + NADPH + H(+) [RHEA:15009]
